# Cell cycle organisation > organellar DNA replication > DNA recombination

Organism: Ananas comosus
Source: MapMan bin assignment (PLAZA 5.0)

Cell cycle organisation > organellar DNA replication > DNA recombination > recombination mediator (Whirly) (1):
Aco003359

Cell cycle organisation > organellar DNA replication > DNA recombination > recombination mediator (RAD52) (3):
LOC109710345, LOC109710832, LOC109711963

Cell cycle organisation > organellar DNA replication > DNA recombination > Holliday junction resolvase (MOC1) (2):
- Aco006267
- Aco029878

Identifier: 13.5.7
Parent bin: Cell cycle organisation > organellar DNA replication
Child terms with annotated genes: Cell cycle organisation > organellar DNA replication > DNA recombination > recombination mediator (Whirly) (1); Cell cycle organisation > organellar DNA replication > DNA recombination > recombination mediator (RAD52) (3); Cell cycle organisation > organellar DNA replication > DNA recombination > Holliday junction resolvase (MOC1) (2)
